Phenylalanine, tyrosine and tryptophan biosynthesis in unclassified Parabacteroides (metagenomic species pangenome msp_0590)
Subsystem of Gut microbiome atlas model msp_0590, a genome-scale metabolic model of unclassified Parabacteroides (metagenomic species pangenome msp_0590). It holds 15 reactions.
The model file names no subsystems; reactions are grouped by the subsystem or pathway that their identifiers have in BiGG, VMH, KEGG or MetaCyc, so a group may be only a fragment of its pathway.

1. L-Serine hydro-lyase (adding indoleglycerol-phosphate) (rxn00474), EC 4.2.1.20
   L-Serine + indol → H2O + L-Tryptophan  (cytosol)

2. Phosphoenolpyruvate:D-erythrose-4-phosphate (rxn01332), EC 2.5.1.54, 4.1.2.15
   H2O + Phosphoenolpyruvate + D-Erythrose4-phosphate → Phosphate + H+ + DAHP  (cytosol)

3. 2-Dehydro-3-deoxy-D-arabino-heptonate 7-phosphate phosphate-lyase (rxn02212), EC 4.2.3.4, 4.6.1.3
   DAHP → Phosphate + H+ + 5-Dehydroquinate  (cytosol)

4. 3-Dehydroquinate hydro-lyase (rxn02213), EC 4.2.1.10
   5-Dehydroquinate → H2O + 3-Dehydroshikimate  (cytosol)

5. Shikimate:NADP+ 5-oxidoreductase (rxn01740), EC 1.1.1.25, 1.1.1.282
   NADP + Shikimate ⇌ NADPH + H+ + 3-Dehydroshikimate  (cytosol)

6. (1S,2R)-1-C-(indol-3-yl)glycerol 3-phosphate (rxn01682), EC 4.1.2.8, 4.2.1.20
   Glyceraldehyde3-phosphate + indol → Indoleglycerol phosphate  (cytosol)

7. ATP:shikimate 3-phosphotransferase (rxn01739), EC 2.7.1.71
   ATP + Shikimate → ADP + 3-phosphoshikimate  (cytosol)

8. Phosphoenolpyruvate:3-phosphoshikimate (rxn02476), EC 2.5.1.19
   Phosphoenolpyruvate + 3-phosphoshikimate ⇌ Phosphate + H+ + 5-O--1-Carboxyvinyl-3-phosphoshikimate  (cytosol)

9. 5-O-(1-Carboxyvinyl)-3-phosphoshikimate phosphate-lyase (rxn01255), EC 4.2.3.5
   5-O--1-Carboxyvinyl-3-phosphoshikimate → Phosphate + H+ + Chorismate  (cytosol)

10. Chorismate pyruvate-lyase (amino-accepting) (rxn00726), EC 4.1.3.27
   NH3 + Chorismate → H2O + Pyruvate + H+ + Anthranilate  (cytosol)

11. N-(5-Phospho-D-ribosyl)anthranilate:pyrophosphate (rxn00791), EC 2.4.2.18
   Anthranilate + PRPP → PPi + N-5-phosphoribosyl-anthranilate  (cytosol)

12. N-(5-Phospho-beta-D-ribosyl)anthranilate ketol-isomerase (rxn02508), EC 5.3.1.24
   N-5-phosphoribosyl-anthranilate ⇌ 1-(2-carboxyphenylamino)-1-deoxyribulose 5-phosphate  (cytosol)

13. 1-(2-Carboxyphenylamino)-1-deoxy-D-ribulose-5-phosphate (rxn02507), EC 4.1.1.48
   H+ + 1-(2-carboxyphenylamino)-1-deoxyribulose 5-phosphate → H2O + CO2 + Indoleglycerol phosphate  (cytosol)

14. Chorismate pyruvate-lyase (amino-accepting) (rxn00727), EC 4.1.3.27
   L-Glutamine + Chorismate → Pyruvate + L-Glutamate + H+ + Anthranilate  (cytosol)

15. Chorismate pyruvatemutase (rxn01256), EC 5.4.99.5
   Chorismate → Prephenate  (cytosol)